essential tremor 1
Mus musculus, Rat Genome Database disease ontology annotations

An essential tremor that has material basis in heterozygous mutation in the DRD3 gene on chromosome 3q13.31.

Identifier: DOID:0111428
Synonyms: ETM1; familial essential tremor 1; FET1; Hereditary Essential Tremor, 1
Parent terms: is a autosomal dominant disease; is a essential tremor
Evidence codes: ISO sequence orthology

Genes annotated directly (29):
- Abca4 (ATP-binding cassette, sub-family A member 4): ISO from ClinVar PMID:11017087
- mt-Tk (tRNA lysine, mitochondrial): ISO from ClinVar PMID:12784281
- Eya1 (EYA transcriptional coactivator and phosphatase 1): ISO from ClinVar PMID:17576681
- Spg11 (SPG11, spatacsin vesicle trafficking associated): ISO from ClinVar PMID:19194956
- Atp1a3 (ATPase, Na+/K+ transporting, alpha 3 polypeptide): ISO from ClinVar PMID:15260953
- Magel2 (MAGE family member L2): ISO from ClinVar PMID:28492532
- Adcy5 (adenylate cyclase 5): ISO from ClinVar PMID:11310626
- Itpr1 (inositol 1,4,5-trisphosphate receptor 1): ISO from ClinVar PMID:25741868
- Atp7b (ATPase, copper transporting, beta polypeptide): ISO from ClinVar PMID:25741868
- Vps13a (vacuolar protein sorting 13A): ISO from ClinVar PMID:25741868
- Tspear (thrombospondin type laminin G domain and EAR repeats): ISO from ClinVar PMID:24033266
- Trio (triple functional domain (PTPRF interacting)): ISO from ClinVar PMID:25741868
- Gli2 (GLI-Kruppel family member GLI2): ISO from ClinVar PMID:25741868
- Dhx37 (DEAH-box helicase 37): ISO from ClinVar PMID:28492532
- Col6a3 (collagen, type VI, alpha 3): ISO from ClinVar PMID:28492532
- Ebf3 (early B cell factor 3): ISO from ClinVar PMID:25741868
- Spop (speckle-type BTB/POZ protein): ISO from ClinVar PMID:25741868
- Pnpla6 (patatin-like phospholipase domain containing 6): ISO from ClinVar PMID:24355708
- Kmt2d (lysine (K)-specific methyltransferase 2D): ISO from ClinVar PMID:28492532
- Wfs1 (wolframin ER transmembrane glycoprotein): ISO from ClinVar PMID:12955714
- Shank3 (SH3 and multiple ankyrin repeat domains 3): ISO from ClinVar PMID:25741868
- Sptbn2 (spectrin beta, non-erythrocytic 2): ISO from ClinVar PMID:25741868
- Morc2a (microrchidia 2A): ISO from ClinVar PMID:25741868
- Stxbp1 (syntaxin binding protein 1): ISO from ClinVar PMID:25741868
- Drd3 (dopamine receptor D3): ISO from CTD; ISO from OMIM; ISO from ClinVar PMID:25741868
- Th (tyrosine hydroxylase): ISO from ClinVar PMID:20056467
- Tll2 (tolloid-like 2): ISO from ClinVar PMID:25741868
- Zfyve26 (zinc finger, FYVE domain containing 26): ISO from ClinVar PMID:25741868
- Ercc4 (excision repair cross-complementing rodent repair deficiency, complementation group 4): ISO from ClinVar PMID:20221251

Genes annotated directly: ISO from ClinVar (5):
Hcn2, Pdzd4, Immt, Zfp865, Aff2
